TCA cycle in Abyssalbus ytuae MT3330

Genome GCF_022807975.1 (Bacteroidota); 11 of 16 orthologous groups present.

- GltA, Citrate synthase (COG0372; EC 2.3.3.16): MQE35_RS11810 (WP_255841597.1, 427 aa)
- AcnA, Aconitase A (COG1048; EC 4.2.1.3): MQE35_RS03200 (WP_255844419.1, 756 aa)
- IcdM, Isocitrate dehydrogenase (COG2838; EC 1.1.1.42): MQE35_RS16325 (WP_255842632.1, 742 aa)
- LeuB, Isocitrate dehydrogenase (COG0473; EC 1.1.1.42): MQE35_RS16370 (WP_255842648.1, 371 aa), MQE35_RS17995 (WP_255843196.1, 352 aa)
- SucA, 2-oxoglutarate dehydrogenase complex, dehydrogenase (E1) component (COG0567; EC 1.2.4.2): MQE35_RS07055 (WP_255845663.1, 933 aa)
- SucD, Succinyl-CoA synthetase, alpha subunit (COG0074; EC 6.2.1.5): MQE35_RS17595 (WP_255843053.1, 290 aa)
- SucC, Succinyl-CoA synthetase, beta subunit (COG0045; EC 6.2.1.5): MQE35_RS15055 (WP_255842304.1, 397 aa)
- SdhA, Succinate dehydrogenase, flavoprotein subunit (COG1053; EC 1.3.5.1): MQE35_RS09155 (WP_255846064.1, 667 aa)
- SdhB/FrdB, Succinate dehydrogenase, Fe-S protein subunit (COG0479; EC 1.3.5.1): MQE35_RS09145 (WP_255846063.1, 248 aa)
- FumC, Fumarase hydratase, class II (COG0114; EC 4.2.1.2): MQE35_RS16645 (WP_255842752.1, 465 aa)
- Mdh, Malate dehydrogenase (COG0039; EC 1.1.1.37): MQE35_RS12415 (WP_255841739.1, 308 aa)
Not found in this genome: AcnB (COG1049), Icd (COG0538), TtdA (COG1951), FumA (COG1838), AllD (COG2055)
